FAD biosynthesis in Paenibacillus albiflavus

Class: Cofactor biosynthesis. Proteins placed by automatic annotation (unreviewed entries).

Sub-pathway: FAD from FMN
Step 1 of 1: FAD synthase (EC 2.7.7.2). Genes: E0485_09780 (A0A4R4EDF8)
  FMN + ATP + H(+) = FAD + diphosphate [RHEA:17237]
Step 1 of 1: FAD synthase (EC 2.7.7.2); riboflavin kinase (EC 2.7.1.26). Genes: E0485_03865 (A0A4R4ENR7)
  FMN + ATP + H(+) = FAD + diphosphate [RHEA:17237]
  riboflavin + ATP = FMN + ADP + H(+) [RHEA:14357]
